L-lysine degradation via saccharopine pathway in Thalassovita gelatinovora

Class: Amino-acid degradation. Proteins placed by automatic annotation (unreviewed entries).

Sub-pathway: glutaryl-CoA from L-lysine
Step 6 of 6: dihydrolipoyllysine-residue succinyltransferase (EC 2.3.1.61). Genes: sucB (TG4357_02159, A0A0P1FY41)
  N(6)-[(R)-dihydrolipoyl]-L-lysyl-[protein] + succinyl-CoA = N(6)-[(R)-S(8)-succinyldihydrolipoyl]-L-lysyl-[protein] + CoA [RHEA:15213]
